Glycine, serine, alanine, and threonine metabolism in Novosphingobium acidiphilum DSM 19966
Subsystem of EMBL GEMs Novosphingobium acidiphilum DSM 19966, a genome-scale metabolic model of Novosphingobium acidiphilum DSM 19966. It holds 4 reactions and 4 genes.
The model file names no subsystems; reactions are grouped by the subsystem or pathway that their identifiers have in BiGG, VMH, KEGG or MetaCyc, so a group may be only a fragment of its pathway.

- L-2-Amino-3-oxobutanoate + CoA -> Acetyl-CoA + Glycine in the cytosol. Glycine C acetyltransferase  irreversible (EC 2.3.1.37), encoded by WP_028641793.1.
- L-Homoserine + NAD+ <-> L-Aspartate 4-semialdehyde + H+ + NADH in the cytosol. HSDx (EC 1.1.1.3), encoded by WP_028641035.1.
- L-Allo-threonine -> Acetaldehyde + Glycine in the cytosol. L-allo-Threonine Aldolase (EC 4.1.2.5), encoded by WP_028639493.1 or WP_028641056.1.
- L-Threonine -> Acetaldehyde + Glycine in the cytosol. Threonine aldolase (EC 4.1.2.5), encoded by WP_028639493.1 or WP_028641056.1.